Detoxification

Organism: Secale cereale
Source: Plant Reactome R-SCR-9613003

Inferred computationally, by protein orthology, from the curated rice pathway; names of forms and residue numbers follow that pathway's proteins.

Parent pathway: Metabolism and regulation
Child pathways:
- Reactive oxygen species (ROS) homeostasis

Participating genes (sub-pathways included) (14): SECCE1Rv1G0049540, SECCE2Rv1G0075100, SECCE2Rv1G0123250, SECCE2Rv1G0133810, SECCE3Rv1G0188140, SECCE4Rv1G0267710, SECCE4Rv1G0267950, SECCE4Rv1G0277040, SECCE5Rv1G0310280, SECCE5Rv1G0311070, SECCE5Rv1G0327840, SECCE7Rv1G0478930, SECCE7Rv1G0484130, SECCE7Rv1G0486250
Oryza sativa Japonica Group genes: CPK13, CPK5, RBOHE, RBOHF